UDP-N-acetyl-alpha-D-glucosamine biosynthesis in Acetivibrio saccincola

Class: Nucleotide-sugar biosynthesis. Proteins placed by automatic annotation (unreviewed entries).

Sub-pathway: UDP-N-acetyl-alpha-D-glucosamine from N-acetyl-alpha-D-glucosamine 1-phosphate
Step 1 of 1: UDP-N-acetylglucosamine diphosphorylase (EC 2.7.7.23); glucosamine-1-phosphate N-acetyltransferase (EC 2.3.1.157). Genes: glmU (HVS_00535, A0A2K9DX12)
  N-acetyl-alpha-D-glucosamine 1-phosphate + UTP + H(+) = UDP-N-acetyl-alpha-D-glucosamine + diphosphate [RHEA:13509]
  alpha-D-glucosamine 1-phosphate + acetyl-CoA = N-acetyl-alpha-D-glucosamine 1-phosphate + CoA + H(+) [RHEA:13725]
